DUMP biosynthesis in Lebetimonas natsushimae

Class: Pyrimidine metabolism. Proteins placed by automatic annotation (unreviewed entries).

Sub-pathway: dUMP from dCTP (dUTP route)
Step 1 of 2: dCTP deaminase (EC 3.5.4.13). Genes: dcd (LNAT_P0016, A0A292YB45)
  dCTP + H2O + H(+) = dUTP + NH4(+) [RHEA:22680]
Step 2 of 2: dUTP diphosphatase (EC 3.6.1.23). Genes: dut (LNAT_P1142, A0A292YFR6)
  dUTP + H2O = dUMP + diphosphate + H(+) [RHEA:10248]
